A KEGG organism pathway
Organism: Mucilaginibacter mali (Prokaryotes > Bacteria > Bacteroidota > Mucilaginibacter)
Genes are placed on KEGG's reference pathway by orthology. The organism may not use every step.

Reaction sequence 1 (genes listed for only part of it):
(1) 3-Phospho-D-glycerate => 3-Phosphonooxypyruvate. 3-Phospho-D-glycerate + NAD+ <=> 3-Phosphonooxypyruvate + NADH + H+ (R01513, EC 1.1.1.95). Catalysed by D-3-phosphoglycerate dehydrogenase / 2-oxoglutarate reductase: HQ865_09970, HQ865_16330, HQ865_17460, HQ865_22250.
(2) 3-Phosphonooxypyruvate => O-Phospho-L-serine. O-Phospho-L-serine + 2-Oxoglutarate <=> 3-Phosphonooxypyruvate + L-Glutamate (R04173, EC 2.6.1.52). Catalysed by phosphoserine aminotransferase: serC (HQ865_09975).
(3) O-Phospho-L-serine => L-Serine. Reaction R00582. No gene is listed for this step.

Reaction sequence 2 (genes listed for only part of it):
(1) Formaldehyde => Glycerone. Reaction R01440. No gene is listed for this step.
(2) Glycerone => Glycerone phosphate. Reaction R01011. No gene is listed for this step.
(3) Glycerone phosphate <=> D-Fructose 1,6-bisphosphate. D-Fructose 1,6-bisphosphate <=> Glycerone phosphate + D-Glyceraldehyde 3-phosphate (R01068, EC 4.1.2.13). Catalysed by fructose-bisphosphate aldolase, class II: fbaA (HQ865_12565).
(4) D-Fructose 1,6-bisphosphate => D-Fructose 6-phosphate. D-Fructose 1,6-bisphosphate + H2O <=> D-Fructose 6-phosphate + Orthophosphate (R00762, EC 3.1.3.11). Catalysed by fructose-1,6-bisphosphatase I: fbp (HQ865_09885).

Further reactions:
* Glycine => L-Serine. 5,10-Methylenetetrahydrofolate + Glycine + H2O <=> Tetrahydrofolate + L-Serine (R00945, EC 2.1.2.1). Catalysed by glycine hydroxymethyltransferase: HQ865_00300.
* 2-Phospho-D-glycerate <=> Phosphoenolpyruvate. 2-Phospho-D-glycerate <=> Phosphoenolpyruvate + H2O (R00658, EC 4.2.1.11). Catalysed by enolase 1/2/3: eno (HQ865_00610).
* Phosphoenolpyruvate => Oxaloacetate. Orthophosphate + Oxaloacetate <=> H2O + Phosphoenolpyruvate + CO2 (R00345, EC 4.1.1.31). Catalysed by phosphoenolpyruvate carboxylase: HQ865_09300.
* Coenzyme M 7-mercaptoheptanoylthreonine-phosphate heterodisulfide => Coenzyme B + Coenzyme M. Coenzyme M 7-mercaptoheptanoylthreonine-phosphate heterodisulfide + Dihydromethanophenazine <=> Coenzyme B + Coenzyme M + Methanophenazine (R04540, EC 1.8.98.1). Catalysed by heterodisulfide reductase subunit D: HQ865_04225.
* Acetate <=> Acetyl-CoA. ATP + Acetate + CoA <=> AMP + Diphosphate + Acetyl-CoA (R00235, EC 6.2.1.1). Catalysed by acetyl-CoA synthetase: acs (HQ865_16225).
* Phosphoenolpyruvate => (2R)-O-Phospho-3-sulfolactate. (2R)-O-Phospho-3-sulfolactate <=> Sulfite + Phosphoenolpyruvate (R07476, EC 4.4.1.19). Catalysed by phosphosulfolactate synthase: HQ865_24085.
* (2R)-O-Phospho-3-sulfolactate => (2R)-3-Sulfolactate. (2R)-O-Phospho-3-sulfolactate + H2O <=> (2R)-3-Sulfolactate + Orthophosphate (R05789, EC 3.1.3.71). Catalysed by 2-phosphosulfolactate phosphatase: HQ865_22030.
* D-Fructose 6-phosphate => D-Fructose 1,6-bisphosphate. ATP + D-Fructose 6-phosphate <=> ADP + D-Fructose 1,6-bisphosphate (R00756, EC 2.7.1.11). Catalysed by 6-phosphofructokinase 1: pfkA (HQ865_11580), pfkA (HQ865_24545).
* L-Serine => 5,10-Methylenetetrahydromethanopterin. L-Serine + 5,6,7,8-Tetrahydromethanopterin <=> 5,10-Methylenetetrahydromethanopterin + Glycine + H2O (R09099, EC 2.1.2.1). Catalysed by glycine hydroxymethyltransferase: HQ865_00300.
* 2-Phospho-D-glycerate <=> 3-Phospho-D-glycerate (R01518, EC 5.4.2.11, 5.4.2.12). Catalysed by 2,3-bisphosphoglycerate-dependent phosphoglycerate mutase: gpmA (HQ865_09770); 2,3-bisphosphoglycerate-independent phosphoglycerate mutase: HQ865_06055.
* Pyruvate => Phosphoenolpyruvate. ATP + Pyruvate + H2O <=> AMP + Phosphoenolpyruvate + Orthophosphate (R00199, EC 2.7.9.2). Catalysed by pyruvate, water dikinase: ppsA (HQ865_06785).
* S-(Hydroxymethyl)glutathione => S-Formylglutathione. S-(Hydroxymethyl)glutathione + NAD+ <=> S-Formylglutathione + NADH + H+ (R06983, EC 1.1.1.284). Catalysed by S-(hydroxymethyl)glutathione dehydrogenase / alcohol dehydrogenase: HQ865_25175.

Compounds on the reference map, across all species:
CO2; Pyruvate; Acetyl-CoA; Acetate; Oxaloacetate; Glycine; Glyoxylate; Formate; L-Serine; Formaldehyde; Phosphoenolpyruvate; L-Tyrosine; D-Fructose 6-phosphate; Tetrahydrofolate; Glycerone phosphate; D-Glyceraldehyde 3-phosphate; Methanol; 5,10-Methylenetetrahydrofolate; (S)-Malate; Hydroxypyruvate; Glycerone; 3-Phospho-D-glycerate; D-Ribulose 5-phosphate; Methylamine; Acetyl phosphate; D-Xylulose 5-phosphate; CO; D-Glycerate; 2-Oxoadipate; D-Fructose 1,6-bisphosphate; Tyramine; Dimethylamine; Trimethylamine; Sulfoacetaldehyde; 2-Phospho-D-glycerate; Methanofuran; Coenzyme F420; Formylmethanofuran; O-Phospho-L-serine; S-Formylglutathione; N-Methyl-L-glutamate; Reduced coenzyme F420; Trimethylamine N-oxide; 5,6,7,8-Tetrahydromethanopterin; 5-Formyl-5,6,7,8-tetrahydromethanopterin; Methane; 3-Phosphonooxypyruvate; Coenzyme M; 2-(Methylthio)ethanesulfonate; 5,10-Methenyltetrahydromethanopterin; L-Malyl-CoA; 5,10-Methylenetetrahydromethanopterin; 5-Methyl-5,6,7,8-tetrahydromethanopterin; Coenzyme B; 5-Amino-6-(1-D-ribitylamino)uracil; Coenzyme M 7-mercaptoheptanoylthreonine-phosphate heterodisulfide; 3-Sulfopyruvate; D-arabino-Hex-3-ulose 6-phosphate; (2R)-O-Phospho-3-sulfolactate; (2R)-3-Sulfolactate; S-(Hydroxymethyl)glutathione; (R)-(Homo)2-citrate; 2-Oxopimelate; 2-Oxosuberate; 7-Oxoheptanoic acid; 7-Mercaptoheptanoic acid; 7-Mercaptoheptanoylthreonine; (-)-threo-Iso(homo)2-citrate; (R)-(Homo)3-citrate; (-)-threo-Iso(homo)3-citrate; 5-Methyl-H4SPT; Tetrahydrosarcinapterin; Coenzyme F420-3; Coenzyme F420-1; Coenzyme F420-0; 7,8-Didemethyl-8-hydroxy-5-deazariboflavin; (2S)-Lactyl-2-diphospho-5'-guanosine; (2S)-2-Phospholactate; cis-(Homo)2-aconitate; cis-(Homo)3-aconitate; gamma-Glutamyltyramine; (5-Formylfuran-3-yl)methyl phosphate; [5-(Aminomethyl)furan-3-yl]methyl phosphate; [5-(Aminomethyl)furan-3-yl]methyl diphosphate; (4-{4-[2-(gamma-L-Glutamylamino)ethyl]phenoxymethyl}furan-2-yl)methanamine; 5-Amino-5-(4-hydroxybenzyl)-6-(D-ribitylimino)-5,6-dihydrouracil; Dehydro coenzyme F420-0; Enolpyruvoyl-2-diphospho-5'-guanosine

This pathway is Methane metabolism - Mucilaginibacter mali.
KEGG pathway mmab00680
Class: Metabolism > Energy metabolism

Methane is metabolized principally by methanotrophs and methanogens in the global carbon cycle. Methanotrophs consume methane as the only source of carbon, while methanogens produce methane as a metabolic byproduct. Methylotrophs, which are microorganisms that can obtain energy for growth by oxidizing one-carbon compounds, such as methanol and methane, are situated between methanotrophs and methanogens. Methanogens can obtain energy for growth by converting a limited number of substrates to methane under anaerobic conditions. Three types of methanogenic pathways are known: CO2 to methane, methanol to methane, and acetate to methane. Methanogens use 2-mercaptoethanesulfonate (CoM; coenzyme M) as the terminal methyl carrier in methanogenesis and have four enzymes for CoM biosynthesis. Coenzyme B-Coenzyme M heterodisulfide reductase (Hdr), requiring for the final reaction steps of methanogenic pathway, is divided into two types: cytoplasmic HdrABC in most methanogens and membrane-bound HdrED in Methanosarcina species. In methanotrophs and methyltrophs methane is oxidized to form formaldehyde, which is at the diverging point for further oxidation to CO2 for energy source and assimilation for biosynthesis. There are three pathways that convert formaldehyde to C2 or C3 compounds: serine pathway, ribulose monophosphate pathway, and xylulose monophosphate pathway. The first two pathways are found in prokaryotes and the third is found in yeast. As a special case of methylotrophs, various amines can be used as carbon sources in trimethylamine metabolism.

Related pathways:
* Glycolysis / Gluconeogenesis; Pentose phosphate pathway; Glycine, serine and threonine metabolism; Lysine biosynthesis; Glyoxylate and dicarboxylate metabolism; Other carbon fixation pathways; Riboflavin metabolism; Folate biosynthesis; Nitrogen metabolism; Sulfur metabolism
